A KEGG organism pathway
Organism: Edaphobacter sp. 12200R-103 (Prokaryotes > Bacteria > Acidobacteriota > Edaphobacter)
The steps and any description are KEGG's general ones. This genome's genes are matched to them by orthology.

## Genes
- GWR55_08130: Ku protein [K10979]
- ligD (GWR55_08135): DNA ligase [K01971; EC 6.5.1.1]

The pathway described above: Non-homologous end-joining - Edaphobacter sp. 12200R-103
KEGG pathway eda03450
Class: Genetic Information Processing > Replication and repair

Nonhomologous end joining (NHEJ) eliminates DNA double-strand breaks (DSBs) by direct ligation. NHEJ involves binding of the KU heterodimer to double-stranded DNA ends, recruitment of DNA-PKcs (MRX complex in yeast), processing of ends, and recruitment of the DNA ligase IV (LIG4)-XRCC4 complex, which brings about ligation. A recent study shows that bacteria accomplish NHEJ using just two proteins (Ku and DNA ligase), whereas eukaryotes require many factors. NHEJ repairs DSBs at all stages of the cell cycle, bringing about the ligation of two DNA DSBs without the need for sequence homology, and so is error-prone.
